# Riboflavin metabolism - Kazachstania africana
KEGG pathway kaf00740
Organism: Kazachstania africana (Eukaryotes > Fungi > Ascomycetes > Saccharomycetes)
Projected from a reference pathway through KEGG orthologs, so not all of it need apply to this organism.
Class: Metabolism > Metabolism of cofactors and vitamins

## Riboflavin biosynthesis, fungi, GTP => riboflavin/FMN/FAD (module M00911, complete in this genome)
1) GTP => 2,5-Diamino-6-(5-phospho-D-ribosylamino)pyrimidin-4(3H)-one. GTP + 4 H2O <=> Formate + 2,5-Diamino-6-(5-phospho-D-ribosylamino)pyrimidin-4(3H)-one + 2 Orthophosphate (R00425, EC 3.5.4.25). Catalysed by GTP cyclohydrolase II: KAFR0H01150 (KAFR_0H01150).
2) 2,5-Diamino-6-(5-phospho-D-ribosylamino)pyrimidin-4(3H)-one => 2,5-Diamino-6-(5-phospho-D-ribitylamino)pyrimidin-4(3H)-one. 2,5-Diamino-6-(5-phospho-D-ribosylamino)pyrimidin-4(3H)-one + NADH + H+ <=> 2,5-Diamino-6-(5-phospho-D-ribitylamino)pyrimidin-4(3H)-one + NAD+ (R09375, EC 1.1.1.302). Catalysed by 2,5-diamino-6-(ribosylamino)-4(3H)-pyrimidinone 5'-phosphate reductase: KAFR0G01390 (KAFR_0G01390). Alternatively: 2,5-Diamino-6-(5-phospho-D-ribosylamino)pyrimidin-4(3H)-one + NADPH + H+ <=> 2,5-Diamino-6-(5-phospho-D-ribitylamino)pyrimidin-4(3H)-one + NADP+ (R09376, EC 1.1.1.302). Catalysed by 2,5-diamino-6-(ribosylamino)-4(3H)-pyrimidinone 5'-phosphate reductase: KAFR0G01390.
3) 2,5-Diamino-6-(5-phospho-D-ribitylamino)pyrimidin-4(3H)-one => 5-Amino-6-(5'-phospho-D-ribitylamino)uracil. 2,5-Diamino-6-(5-phospho-D-ribitylamino)pyrimidin-4(3H)-one + H2O <=> 5-Amino-6-(5'-phospho-D-ribitylamino)uracil + Ammonia (R09377). Catalysed by tRNA pseudouridine32 synthase / 2,5-diamino-6-(5-phospho-D-ribitylamino)-pyrimidin-4(3H)-one deaminase: KAFR0C01090 (KAFR_0C01090), KAFR0F02160 (KAFR_0F02160).
4) 5-Amino-6-(5'-phospho-D-ribitylamino)uracil => 5-Amino-6-(1-D-ribitylamino)uracil. Reaction R07280. No gene is listed for this step.
5) New starting compound: D-Ribulose 5-phosphate => L-3,4-Dihydroxybutan-2-one 4-phosphate. D-Ribulose 5-phosphate <=> L-3,4-Dihydroxybutan-2-one 4-phosphate + Formate (R07281, EC 4.1.99.12). Catalysed by 3,4-dihydroxy 2-butanone 4-phosphate synthase: KAFR0C01420 (KAFR_0C01420), KAFR0G01290 (KAFR_0G01290).
6) 5-Amino-6-(1-D-ribitylamino)uracil + L-3,4-Dihydroxybutan-2-one 4-phosphate => 6,7-Dimethyl-8-(D-ribityl)lumazine. 5-Amino-6-(1-D-ribitylamino)uracil + L-3,4-Dihydroxybutan-2-one 4-phosphate <=> 6,7-Dimethyl-8-(D-ribityl)lumazine + 2 H2O + Orthophosphate (R04457, EC 2.5.1.78). Catalysed by 6,7-dimethyl-8-ribityllumazine synthase: KAFR0A08640 (KAFR_0A08640).
7) 6,7-Dimethyl-8-(D-ribityl)lumazine => Riboflavin. 2 6,7-Dimethyl-8-(D-ribityl)lumazine <=> Riboflavin + 5-Amino-6-(1-D-ribitylamino)uracil (R00066, EC 2.5.1.9). Catalysed by riboflavin synthase: KAFR0G02910 (KAFR_0G02910).
8) Riboflavin => FMN. ATP + Riboflavin <=> ADP + FMN (R00549, EC 2.7.1.26). Catalysed by riboflavin kinase: KAFR0E02750 (KAFR_0E02750).
9) FMN => FAD. ATP + FMN <=> Diphosphate + FAD (R00161, EC 2.7.7.2). Catalysed by FAD synthetase: KAFR0F02090 (KAFR_0F02090).

## Further reactions
- FMN => Riboflavin. FMN + H2O <=> Riboflavin + Orthophosphate (R00548, EC 3.1.3.2). Catalysed by low molecular weight phosphotyrosine protein phosphatase: KAFR0H00850 (KAFR_0H00850).
- Dimethylallyl diphosphate => Dimethylallyl phosphate. Dimethylallyl diphosphate + H2O <=> Dimethylallyl phosphate + Orthophosphate (R12896, EC 3.6.1.-). Catalysed by ADP-ribose diphosphatase: KAFR0D02660 (KAFR_0D02660).

## Modules complete in this genome
- Riboflavin biosynthesis, fungi, GTP => riboflavin/FMN/FAD (M00911)
